A KEGG organism pathway
Organism: Candidatus Pelagibacter giovannonii (Prokaryotes > Bacteria > Alphaproteobacteria > Pelagibacter)
Genes are placed on KEGG's reference pathway by orthology. The organism may not use every step.

Reactions
Chloroacetaldehyde => Chloroacetic acid. Chloroacetaldehyde + NAD+ + H2O <=> Chloroacetic acid + NADH + H+ (R05286, EC 1.2.1.3). Catalysed by aldehyde dehydrogenase (NAD+): E5R92_01665, E5R92_06610.
Chloroacetic acid => Glycolate. Chloroacetic acid + H2O <=> Glycolate + Hydrochloric acid (R05287, EC 3.8.1.2). Catalysed by 2-haloacid dehalogenase: E5R92_05605.
trans-3-Chloroallyl aldehyde => trans-3-Chloroacrylic acid. trans-3-Chloroallyl aldehyde + H2O <=> trans-3-Chloroacrylic acid + 2 H+ (R05237, EC 1.2.1.3). Catalysed by aldehyde dehydrogenase (NAD+): E5R92_01665, E5R92_06610.
cis-3-Chloroallyl aldehyde => cis-3-Chloroacrylic acid. cis-3-Chloroallyl aldehyde + H2O <=> cis-3-Chloroacrylic acid + 2 H+ (R05238, EC 1.2.1.3). Catalysed by aldehyde dehydrogenase (NAD+): E5R92_01665, E5R92_06610.

This pathway is Chloroalkane and chloroalkene degradation - Candidatus Pelagibacter giovannonii.
KEGG pathway peg00625
Class: Metabolism > Xenobiotics biodegradation and metabolism
